3-deoxy-D-manno-octulosonate biosynthesis in Polynucleobacter meluiroseus

Class: Carbohydrate biosynthesis. Proteins placed by automatic annotation (unreviewed entries).

Sub-pathway: 3-deoxy-D-manno-octulosonate from D-ribulose 5-phosphate
Step 2 of 3: 3-deoxy-8-phosphooctulonate synthase (EC 2.5.1.55). Genes: kdsA (SAMN06295945_0925, A0A240E152)
  D-arabinose 5-phosphate + phosphoenolpyruvate + H2O = 3-deoxy-alpha-D-manno-2-octulosonate-8-phosphate + phosphate [RHEA:14053]
